# Biotin metabolism - Zymomonas mobilis subsp. mobilis CP4 = NRRL B-14023
KEGG pathway zmc00780
Organism: Zymomonas mobilis subsp. mobilis CP4 = NRRL B-14023 (Prokaryotes > Bacteria > Alphaproteobacteria > Zymomonas)
Derived from the reference map by orthology, which does not show that the pathway is active here.
Class: Metabolism > Metabolism of cofactors and vitamins

Pimeloyl-ACP biosynthesis, BioC-BioH pathway, malonyl-ACP => pimeloyl-ACP (module M00572, complete in this genome)
1) Malonyl-[acyl-carrier protein] => Malonyl-[acp] methyl ester. S-Adenosyl-L-methionine + Malonyl-[acyl-carrier protein] <=> S-Adenosyl-L-homocysteine + Malonyl-[acp] methyl ester (R09543, EC 2.1.1.197). Catalysed by malonyl-CoA O-methyltransferase: bioD1 (A265_01255).
2) Malonyl-[acp] methyl ester => 3-Ketoglutaryl-[acp] methyl ester. Malonyl-[acp] methyl ester + Malonyl-[acyl-carrier protein] <=> 3-Ketoglutaryl-[acp] methyl ester + CO2 + Acyl-carrier protein (R10115, EC 2.3.1.179). Catalysed by 3-oxoacyl-[acyl-carrier-protein] synthase II: fabF (A265_00062).
3) 3-Ketoglutaryl-[acp] methyl ester => 3-Hydroxyglutaryl-[acp] methyl ester. 3-Ketoglutaryl-[acp] methyl ester + NADPH + H+ <=> 3-Hydroxyglutaryl-[acp] methyl ester + NADP+ (R10116, EC 1.1.1.100). Catalysed by 3-oxoacyl-[acyl-carrier protein] reductase: A265_00112, A265_00501.
4) 3-Hydroxyglutaryl-[acp] methyl ester => Enoylglutaryl-[acp] methyl ester. 3-Hydroxyglutaryl-[acp] methyl ester <=> Enoylglutaryl-[acp] methyl ester + H2O (R10117, EC 4.2.1.59). Catalysed by 3-hydroxyacyl-[acyl-carrier-protein] dehydratase: fabZ (A265_00185).
5) Enoylglutaryl-[acp] methyl ester => Glutaryl-[acp] methyl ester. Enoylglutaryl-[acp] methyl ester + NADPH + H+ <=> Glutaryl-[acp] methyl ester + NADP+ (R10118, EC 1.3.1.10). Catalysed by enoyl-[acyl-carrier protein] reductase I: fabI (A265_01469).
6) Glutaryl-[acp] methyl ester => 3-Ketopimeloyl-[acp] methyl ester. Glutaryl-[acp] methyl ester + Malonyl-[acyl-carrier protein] <=> 3-Ketopimeloyl-[acp] methyl ester + CO2 + Acyl-carrier protein (R10119, EC 2.3.1.179). Catalysed by 3-oxoacyl-[acyl-carrier-protein] synthase II: fabF.
7) 3-Ketopimeloyl-[acp] methyl ester => 3-Hydroxypimeloyl-[acp] methyl ester. 3-Ketopimeloyl-[acp] methyl ester + NADPH + H+ <=> 3-Hydroxypimeloyl-[acp] methyl ester + NADP+ (R10120, EC 1.1.1.100). Catalysed by 3-oxoacyl-[acyl-carrier protein] reductase: A265_00112, A265_00501.
8) 3-Hydroxypimeloyl-[acp] methyl ester => Enoylpimeloyl-[acp] methyl ester. 3-Hydroxypimeloyl-[acp] methyl ester <=> Enoylpimeloyl-[acp] methyl ester + H2O (R10121, EC 4.2.1.59). Catalysed by 3-hydroxyacyl-[acyl-carrier-protein] dehydratase: fabZ.
9) Enoylpimeloyl-[acp] methyl ester => Pimeloyl-[acyl-carrier protein] methyl ester. Enoylpimeloyl-[acp] methyl ester + NADPH + H+ <=> Pimeloyl-[acyl-carrier protein] methyl ester + NADP+ (R10122, EC 1.3.1.10). Catalysed by enoyl-[acyl-carrier protein] reductase I: fabI.
10) Pimeloyl-[acyl-carrier protein] methyl ester => Pimeloyl-[acyl-carrier protein]. Pimeloyl-[acyl-carrier protein] methyl ester + H2O <=> Pimeloyl-[acyl-carrier protein] + Methanol (R09725, EC 3.1.1.85). Catalysed by pimeloyl-[acyl-carrier protein] methyl ester esterase: A265_01254.

Biotin biosynthesis, pimeloyl-ACP/CoA => biotin (module M00123, complete in this genome)
1) Pimeloyl-[acyl-carrier protein] => 8-Amino-7-oxononanoate. Pimeloyl-[acyl-carrier protein] + L-Alanine <=> 8-Amino-7-oxononanoate + Acyl-carrier protein + CO2 (R10124, EC 2.3.1.47). Catalysed by 8-amino-7-oxononanoate synthase: A265_00069, A265_01253.
2) New starting compound: Pimeloyl-CoA => 8-Amino-7-oxononanoate. Pimeloyl-CoA + L-Alanine <=> 8-Amino-7-oxononanoate + CoA + CO2 (R03210, EC 2.3.1.47). Catalysed by 8-amino-7-oxononanoate synthase: A265_00069, A265_01253.
3) 8-Amino-7-oxononanoate => 7,8-Diaminononanoate. S-Adenosyl-L-methionine + 8-Amino-7-oxononanoate <=> S-Adenosyl-4-methylthio-2-oxobutanoate + 7,8-Diaminononanoate (R03231, EC 2.6.1.62). Catalysed by adenosylmethionine---8-amino-7-oxononanoate aminotransferase: bioA (A265_01252).
4) 7,8-Diaminononanoate => Dethiobiotin. ATP + 7,8-Diaminononanoate + CO2 <=> ADP + Orthophosphate + Dethiobiotin (R03182, EC 6.3.3.3). Catalysed by dethiobiotin synthetase: bioD1.
5) Dethiobiotin => Biotin. Dethiobiotin + Sulfur donor + 2 S-Adenosyl-L-methionine + 2 e- + 2 H+ <=> Biotin + 2 L-Methionine + 2 5'-Deoxyadenosine (R01078, EC 2.8.1.6). Catalysed by biotin synthase: bioB (A265_01132).

Further reactions
- 8-Amino-7-(carboxyamino)nonanoate => Dethiobiotin. 8-Amino-7-(carboxyamino)nonanoate + ATP <=> Dethiobiotin + ADP + Orthophosphate (R12934, EC 6.3.3.3). Catalysed by dethiobiotin synthetase: bioD1.
- Biotin => Biotinyl-5'-AMP. ATP + Biotin <=> Diphosphate + Biotinyl-5'-AMP (R01074, EC 6.3.4.15). Catalysed by BirA family transcriptional regulator, biotin operon repressor / biotin---[acetyl-CoA-carboxylase] ligase: birA (A265_01303).
- Biotinyl-5'-AMP => Holo-[carboxylase]. Biotinyl-5'-AMP + Apo-[carboxylase] <=> AMP + Holo-[carboxylase] (R05145, EC 6.3.4.15). Catalysed by BirA family transcriptional regulator, biotin operon repressor / biotin---[acetyl-CoA-carboxylase] ligase: birA.

Modules complete in this genome
- Biotin biosynthesis, pimeloyl-ACP/CoA => biotin (M00123)
- Pimeloyl-ACP biosynthesis, BioC-BioH pathway, malonyl-ACP => pimeloyl-ACP (M00572)
